Fatty Acid Degradation in Flavobacterium frigidarium
Subsystem of Flavobacterium_frigidarium_A3_bc50_testmultiplegenomes (TheMEMOLab/SalmonMicrobialGenomeAtlas_SMGA), a genome-scale metabolic model of Flavobacterium frigidarium. It holds 11 reactions and 8 genes.
The model file names no subsystems; reactions are grouped by the subsystem or pathway that their identifiers have in BiGG, VMH, KEGG or MetaCyc, so a group may be only a fragment of its pathway.

1. Acetyl CoA acetyl CoA C acetyltransferase, EC 2.3.1.9
   2 Acetyl-CoA => CoA + Acetoacetyl-CoA  (cytosol)
   Genes: Flavobacterium_frigidarium_A3_bc50__testmultiplegenomes.RAST.CDS.2235

2. S 3 Hydroxybutanoyl CoA NAD plus oxidoreductase, EC 1.1.1.211, 1.1.1.35
   NAD+ + (S)-3-Hydroxybutanoyl-CoA <=> H+ + NADH + Acetoacetyl-CoA  (cytosol)
   Genes: Flavobacterium_frigidarium_A3_bc50__testmultiplegenomes.RAST.CDS.2245 or Flavobacterium_frigidarium_A3_bc50__testmultiplegenomes.RAST.CDS.223 or Flavobacterium_frigidarium_A3_bc50__testmultiplegenomes.RAST.CDS.1153

3. Palmitoyl CoA oxygen 2 oxidoreductase, EC 1.3.3.6, 1.3.8.9, 1.3.99.-
   H+ + FAD + Palmitoyl-CoA (n-C16:0CoA) <=> FADH2 + Trans-Hexadec-2-enoyl-CoA  (cytosol)
   Genes: Flavobacterium_frigidarium_A3_bc50__testmultiplegenomes.RAST.CDS.679 or (Flavobacterium_frigidarium_A3_bc50__testmultiplegenomes.RAST.CDS.2796 or Flavobacterium_frigidarium_A3_bc50__testmultiplegenomes.RAST.CDS.1495)

4. Glutaryl CoA acceptor 2 3 oxidoreductase decarboxylating, EC 1.3.99.7
   H+ + FAD + Glutaryl-CoA mitochondria => CO2 + Crotonoyl-CoA + FADH2  (cytosol)
   Genes: (Flavobacterium_frigidarium_A3_bc50__testmultiplegenomes.RAST.CDS.2796 or Flavobacterium_frigidarium_A3_bc50__testmultiplegenomes.RAST.CDS.1495) or Flavobacterium_frigidarium_A3_bc50__testmultiplegenomes.RAST.CDS.393

5. Butanoyl CoA oxygen 2 oxidoreductase, EC 1.3.3.6, 1.3.8.1, 1.3.99.-
   Crotonoyl-CoA + FADH2 => H+ + FAD + Butanoyl-CoA  (cytosol)
   Genes: Flavobacterium_frigidarium_A3_bc50__testmultiplegenomes.RAST.CDS.679 or (Flavobacterium_frigidarium_A3_bc50__testmultiplegenomes.RAST.CDS.2796 or Flavobacterium_frigidarium_A3_bc50__testmultiplegenomes.RAST.CDS.1495)

6. S 3 Hydroxybutanoyl CoA hydro lyase, EC 4.2.1.-, 4.2.1.17, 4.2.1.55
   (S)-3-Hydroxybutanoyl-CoA => H2O + Crotonoyl-CoA  (cytosol)
   Genes: Flavobacterium_frigidarium_A3_bc50__testmultiplegenomes.RAST.CDS.223

7. Octanoyl CoA oxygen 2 oxidoreductase, EC 1.3.3.6, 1.3.99.-, 1.3.99.13
   H+ + FAD + Octanoyl-CoA (n-C8:0CoA) <=> FADH2 + Trans-Oct-2-enoyl-CoA  (cytosol)
   Genes: Flavobacterium_frigidarium_A3_bc50__testmultiplegenomes.RAST.CDS.679 or (Flavobacterium_frigidarium_A3_bc50__testmultiplegenomes.RAST.CDS.1495 or Flavobacterium_frigidarium_A3_bc50__testmultiplegenomes.RAST.CDS.2796)

8. Lauroyl CoA acceptor 2 3 oxidoreductase, EC 1.3.3.6, 1.3.99.-, 1.3.99.13
   H+ + FAD + Dodecanoyl-CoA (n-C12:0CoA) <=> FADH2 + Trans-Dodec-2-enoyl-CoA  (cytosol)
   Genes: Flavobacterium_frigidarium_A3_bc50__testmultiplegenomes.RAST.CDS.679 or (Flavobacterium_frigidarium_A3_bc50__testmultiplegenomes.RAST.CDS.2796 or Flavobacterium_frigidarium_A3_bc50__testmultiplegenomes.RAST.CDS.1495)

9. Tetradecanoyl CoA acceptor 2 3 oxidoreductase, EC 1.3.3.6, 1.3.99.-, 1.3.99.13
   H+ + FAD + Tetradecanoyl-CoA (n-C14:0CoA) <=> FADH2 + Trans-Tetradec-2-enoyl-CoA  (cytosol)
   Genes: Flavobacterium_frigidarium_A3_bc50__testmultiplegenomes.RAST.CDS.1495 or Flavobacterium_frigidarium_A3_bc50__testmultiplegenomes.RAST.CDS.2796

10. Hexanoyl CoA acceptor 2 3 oxidoreductase, EC 1.3.3.6, 1.3.8.1, 1.3.99.-
   H+ + FAD + Hexanoyl-CoA (n-C6:0CoA) <=> FADH2 + Trans-Hex-2-enoyl-CoA  (cytosol)
   Genes: Flavobacterium_frigidarium_A3_bc50__testmultiplegenomes.RAST.CDS.679 or (Flavobacterium_frigidarium_A3_bc50__testmultiplegenomes.RAST.CDS.2796 or Flavobacterium_frigidarium_A3_bc50__testmultiplegenomes.RAST.CDS.1495)

11. Decanoyl CoA acceptor 2 3 oxidoreductase, EC 1.3.3.6, 1.3.99.-, 1.3.99.13
   H+ + FAD + Decanoyl-CoA (n-C10:0CoA) <=> FADH2 + Trans-Dec-2-enoyl-CoA  (cytosol)
   Genes: Flavobacterium_frigidarium_A3_bc50__testmultiplegenomes.RAST.CDS.679 or (Flavobacterium_frigidarium_A3_bc50__testmultiplegenomes.RAST.CDS.1495 or Flavobacterium_frigidarium_A3_bc50__testmultiplegenomes.RAST.CDS.2796)